Organism: Gardnerella vaginalis. Proteins placed by automatic annotation (unreviewed entries).

Member: tRNA-guanosine(34) preQ1 transglycosylase (EC 2.4.2.29). Genes: tgt (AXE76_05175, A0A3E1ISV1)
  7-aminomethyl-7-carbaguanine + guanosine(34) in tRNA = 7-aminomethyl-7-carbaguanosine(34) in tRNA + guanine [RHEA:24104]

Pathway: tRNA-queuosine biosynthesis (trna modification) in Gardnerella vaginalis.
